# Cyanoamino acid metabolism - Lactobacillus jensenii
KEGG pathway lje00460
Organism: Lactobacillus jensenii (Prokaryotes > Bacteria > Bacilli > Lactobacillus)
Derived from the reference map by orthology, which does not show that the pathway is active here.
Class: Metabolism > Metabolism of other amino acids

Reactions
* L-Aspartate => L-Asparagine. ATP + L-Aspartate + Ammonia <=> AMP + Diphosphate + L-Asparagine (R00483, EC 6.3.1.1). Catalysed by aspartate--ammonia ligase: BUE77_05625.
* Glycine <=> L-Serine. 5,10-Methylenetetrahydrofolate + Glycine + H2O <=> Tetrahydrofolate + L-Serine (R00945, EC 2.1.2.1). Catalysed by glycine hydroxymethyltransferase: glyA (BUE77_02465).
